# Citrate cycle (TCA cycle) - Vagococcus xieshaowenii
KEGG pathway vac00020
Organism: Vagococcus xieshaowenii (Prokaryotes > Bacteria > Bacilli > Vagococcus)
Derived from the reference map by orthology, which does not show that the pathway is active here.
Only part of this genome's gene assignments is listed here.
Class: Metabolism > Carbohydrate metabolism

## Pyruvate oxidation, pyruvate => acetyl-CoA (module M00307, complete in this genome)
(1) Pyruvate + Thiamin diphosphate => 2-(alpha-Hydroxyethyl)thiamine diphosphate. Pyruvate + Thiamin diphosphate <=> 2-(alpha-Hydroxyethyl)thiamine diphosphate + CO2 (R00014, EC 1.2.4.1). Catalysed by pyruvate dehydrogenase E1 component subunit alpha: pdhA (E4Z98_07000); pyruvate dehydrogenase E1 component subunit beta: E4Z98_06995.
(2) 2-(alpha-Hydroxyethyl)thiamine diphosphate + Enzyme N6-(lipoyl)lysine <=> [Dihydrolipoyllysine-residue acetyltransferase] S-acetyldihydrolipoyllysine + Thiamin diphosphate (R03270, EC 1.2.4.1). Catalysed by pyruvate dehydrogenase E1 component subunit alpha: pdhA; pyruvate dehydrogenase E1 component subunit beta: E4Z98_06995.
(3) [Dihydrolipoyllysine-residue acetyltransferase] S-acetyldihydrolipoyllysine <=> Acetyl-CoA + Enzyme N6-(dihydrolipoyl)lysine. Reaction R02569.
Alternative to steps 1-3: Pyruvate => Acetyl-CoA. Pyruvate + CoA + NAD+ <=> Acetyl-CoA + CO2 + NADH + H+ (R00209, EC 1.2.1.104). Catalysed by pyruvate dehydrogenase E1 component subunit alpha: pdhA; pyruvate dehydrogenase E1 component subunit beta: E4Z98_06995; dihydrolipoyl dehydrogenase: lpdA (E4Z98_06985). Alternatively: 2 Reduced ferredoxin + Acetyl-CoA + CO2 + 2 H+ <=> 2 Oxidized ferredoxin + Pyruvate + CoA (R01196, EC 1.2.7.1). Catalysed by pyruvate-ferredoxin/flavodoxin oxidoreductase: nifJ (E4Z98_06915). Alternatively: Pyruvate + CoA + Oxidized flavodoxin <=> Acetyl-CoA + CO2 + Reduced flavodoxin (R10866, EC 1.2.8.1). Catalysed by pyruvate-ferredoxin/flavodoxin oxidoreductase: nifJ.
(4) Enzyme N6-(dihydrolipoyl)lysine <=> Enzyme N6-(lipoyl)lysine. Enzyme N6-(dihydrolipoyl)lysine + NAD+ <=> Enzyme N6-(lipoyl)lysine + NADH + H+ (R07618, EC 1.8.1.4). Catalysed by dihydrolipoyl dehydrogenase: lpdA.

## Further reactions
Fumarate <=> (S)-Malate. (S)-Malate <=> Fumarate + H2O (R01082, EC 4.2.1.2). Catalysed by fumarate hydratase, class II: fumC (E4Z98_03555).

## Modules complete in this genome
Pyruvate oxidation, pyruvate => acetyl-CoA (M00307)
